EMBL GEMs Pisciglobus halotolerans DSM 27630: Arginine and proline metabolism
Organism: Pisciglobus halotolerans DSM 27630
11 reactions and 7 genes.
The model file names no subsystems; reactions are grouped by the subsystem or pathway that their identifiers have in BiGG, VMH, KEGG or MetaCyc, so a group may be only a fragment of its pathway.

1. Ornithine carbamoyltransferase (OCBT), EC 2.1.3.3
   Carbamoyl phosphate + Ornithine ⇌ L-Citrulline + H+ + Phosphate  (cytosol)
   Genes: WP_092090761.1 or WP_092093538.1

2. Putrescine Transaminase (PTRCTA), EC 2.6.1.82
   2-Oxoglutarate + Putrescine → 4-Aminobutanal + L-Glutamate  (cytosol)

3. Aminobutyraldehyde dehydrogenase (ABUTD), EC 1.2.1.3
   4-Aminobutanal + H2O + NAD+ → 4-Aminobutanoate + 2 H+ + NADH  (cytosol)
   Genes: WP_047392835.1

4. 4-aminobutyrate transaminase (ABTA), EC 2.6.1.19
   4-Aminobutanoate + 2-Oxoglutarate → L-Glutamate + Succinic semialdehyde  (cytosol)

5. Glutamate 5-kinase (GLU5K), EC 2.7.2.11
   ATP + L-Glutamate → ADP + L-Glutamate 5-phosphate  (cytosol)
   Genes: WP_047391740.1

6. Glutamate-5-semialdehyde dehydrogenase (G5SD), EC 1.2.1.41
   L-Glutamate 5-phosphate + H+ + NADPH → L-Glutamate 5-semialdehyde + NADP+ + Phosphate  (cytosol)
   Genes: WP_047391742.1

7. L-glutamate 5-semialdehyde dehydratase (spontaneous) (G5SADs)
   L-Glutamate 5-semialdehyde → 1-Pyrroline-5-carboxylate + H+ + H2O  (cytosol)
   Genes: none (spontaneous)

8. Pyrroline-5-carboxylate reductase (P5CR), EC 1.5.1.2
   1-Pyrroline-5-carboxylate + 2 H+ + NADPH → NADP+ + L-Proline  (cytosol)
   Genes: WP_092092604.1

9. Pyrroline-5-carboxylate reductase(nadh) (P5CRx), EC 1.5.99.8
   1-Pyrroline-5-carboxylate + 2 H+ + NADH → NAD+ + L-Proline  (cytosol)
   Genes: WP_092092604.1

10. Succinate-semialdehyde dehydrogenase (NAD) (SSALx), EC 1.2.1.24
   H2O + NAD+ + Succinic semialdehyde → 2 H+ + NADH + Succinate  (cytosol)
   Genes: WP_092091853.1

11. Succinate-semialdehyde dehydrogenase (NADP) (SSALy), EC 1.2.1.79
   H2O + NADP+ + Succinic semialdehyde → 2 H+ + NADPH + Succinate  (cytosol)
   Genes: WP_092091853.1

Genes: WP_047392835.1, WP_047391742.1, WP_047391740.1, WP_092090761.1, WP_092093538.1, WP_092092604.1, WP_092091853.1